# beta-Alanine metabolism - Brevibacterium luteolum
KEGG pathway blut00410
Organism: Brevibacterium luteolum (Prokaryotes > Bacteria > Actinomycetota > Brevibacterium)
Derived from the reference map by orthology, which does not show that the pathway is active here.
Class: Metabolism > Metabolism of other amino acids

## Reactions
- Propanoyl-CoA <=> Propenoyl-CoA. Propanoyl-CoA + Oxygen <=> Propenoyl-CoA + Hydrogen peroxide (R12356, EC 1.3.3.6). Catalysed by acyl-CoA oxidase: EW640_03315.
- Propenoyl-CoA <=> 3-Hydroxypropionyl-CoA. 3-Hydroxypropionyl-CoA <=> Propenoyl-CoA + H2O (R03045, EC 4.2.1.17). Catalysed by enoyl-CoA hydratase: EW640_06515.
- 3-Oxopropanoate => Acetyl-CoA. 3-Oxopropanoate + CoA + NAD+ <=> Acetyl-CoA + CO2 + NADH + H+ (R00705, EC 1.2.1.18, 1.2.1.27). Catalysed by malonate-semialdehyde dehydrogenase (acetylating) / methylmalonate-semialdehyde dehydrogenase: EW640_11475.
- 3-Oxopropanoate => Acetyl-CoA. 3-Oxopropanoate + CoA + NADP+ <=> Acetyl-CoA + CO2 + NADPH + H+ (R00706, EC 1.2.1.18). Catalysed by malonate-semialdehyde dehydrogenase (acetylating) / methylmalonate-semialdehyde dehydrogenase: EW640_11475.
- beta-Alanine <=> 3-Oxopropanoate. beta-Alanine + 2-Oxoglutarate <=> 3-Oxopropanoate + L-Glutamate (R00908, EC 2.6.1.19, 2.6.1.55). Catalysed by 4-aminobutyrate aminotransferase / (S)-3-amino-2-methylpropionate transaminase / 5-aminovalerate transaminase: gabT (EW640_08240); taurine---2-oxoglutarate transaminase: EW640_11480.
- beta-Alanine => Pantothenate. ATP + (R)-Pantoate + beta-Alanine <=> AMP + Diphosphate + Pantothenate (R02473, EC 6.3.2.1). Catalysed by pantoate--beta-alanine ligase: EW640_04275.
- 3-Ureidopropionate <=> beta-Alanine. 3-Ureidopropionate + H2O <=> beta-Alanine + CO2 + Ammonia (R00905, EC 3.5.1.6). Catalysed by beta-ureidopropionase / N-carbamoyl-L-amino-acid hydrolase: EW640_08580, EW640_11990, EW640_13590.
- 3-Aminopropanal => beta-Alanine. 3-Aminopropanal + NAD+ + H2O <=> beta-Alanine + NADH + H+ (R00904, EC 1.2.1.3). Catalysed by aldehyde dehydrogenase (NAD+): EW640_07865, EW640_08635.
- 4-Aminobutyraldehyde => 4-Aminobutanoate. 4-Aminobutyraldehyde + NAD+ + H2O <=> 4-Aminobutanoate + NADH + H+ (R02549, EC 1.2.1.3). Catalysed by aldehyde dehydrogenase (NAD+): EW640_07865, EW640_08635.
